Gut microbiome atlas model msp_1801: genome-scale metabolic model of Haemophilus parahaemolyticus (metagenomic species pangenome msp_1801)
An automatically built model of a metagenomic species pangenome from the Human Gut Microbiome Atlas. It has no gene rules.

The model has 1118 reactions, 1151 metabolites and 0 genes. Metabolites by compartment: cytosol 1029, boundary 121, extracellularC 1.
The model file names no subsystems; reactions are grouped by the subsystem or pathway that their identifiers have in BiGG, VMH, KEGG or MetaCyc, so a group may be only a fragment of its pathway.

Subsystems (reactions, genes):
- Reactions with no subsystem: 344, 0
- Transport: 132, 0
- Exchange and demand reactions: 112, 0
- Purine metabolism: 44, 0
- Fatty acid biosynthesis: 41, 0
- Pyrimidine metabolism: 37, 0
- Metabolism of xenobiotics by cytochrome P450: 18, 0
- Cysteine and methionine metabolism: 15, 0
- Arginine and proline metabolism: 15, 0
- Amino sugar and nucleotide sugar metabolism: 14, 0
- Terpenoid backbone biosynthesis: 14, 0
- Porphyrin and chlorophyll metabolism: 13, 0
- One carbon pool by folate: 13, 0
- Valine, leucine and isoleucine biosynthesis: 13, 0
- Glycolysis / Gluconeogenesis: 11, 0
- Nicotinate and nicotinamide metabolism: 11, 0
- Glycine, serine and threonine metabolism: 11, 0
- Lipopolysaccharide biosynthesis: 11, 0
- Fatty acid elongation: 11, 0
- Lysine biosynthesis: 10, 0
- Pantothenate and CoA biosynthesis: 8, 0
- Starch and sucrose metabolism: 8, 0
- Pentose phosphate pathway: 8, 0
- Pyruvate metabolism: 7, 0
- Alanine, aspartate and glutamate metabolism: 7, 0
- Phenylalanine, tyrosine and tryptophan biosynthesis: 7, 0
- Valine, leucine and isoleucine degradation: 7, 0
- Aminoacyl-tRNA biosynthesis: 7, 0
- Riboflavin metabolism: 6, 0
- Vitamin B6 metabolism: 6, 0
- Glutathione metabolism: 6, 0
- Thiamine metabolism: 6, 0
- alpha-Linolenic acid metabolism: 6, 0
- Nitrogen metabolism: 5, 0
- Galactose metabolism: 5, 0
- Folate biosynthesis: 5, 0
- Drug metabolism - other enzymes: 5, 0
- Citrate cycle (TCA cycle): 4, 0
- Glyoxylate and dicarboxylate metabolism: 4, 0
- Ubiquinone and other terpenoid-quinone biosynthesis: 4, 0
- Methane metabolism: 4, 0
- Glycerophospholipid metabolism: 4, 0
- Propanoate metabolism: 4, 0
- Fructose and mannose metabolism: 4, 0
- Peptidoglycan biosynthesis: 4, 0
- D-Glutamine and D-glutamate metabolism: 3, 0
- Phenylalanine metabolism: 3, 0
- Benzoate degradation: 3, 0
- Butanoate metabolism: 3, 0
- Fatty Acid Degradation: 3, 0
- Glycerolipid metabolism: 3, 0
- Biosynthesis of unsaturated fatty acids: 3, 0
- Nitrotoluene degradation: 3, 0
- Taurine and hypotaurine metabolism: 2, 0
- Pentose and glucuronate interconversions: 2, 0
- D-Alanine metabolism: 2, 0
- Sulfur metabolism: 2, 0
- Carbon fixation in photosynthetic organisms: 2, 0
- Biotin metabolism: 2, 0
- Inositol phosphate metabolism: 2, 0
- Selenocompound metabolism: 2, 0
- Limonene and pinene degradation: 2, 0
- adenosylcobalamin biosynthesis II (aerobic): 2, 0
- Ascorbate and aldarate metabolism: 2, 0
- Geraniol degradation: 2, 0
- (aminomethyl)phosphonate degradation: 1, 0
- pyruvate fermentation to acetate and lactate I: 1, 0
- Carbon fixation pathways in prokaryotes: 1, 0
- pentose phosphate pathway (oxidative branch) I: 1, 0
- Streptomycin biosynthesis: 1, 0
- Synthesis and degradation of ketone bodies: 1, 0
- sedoheptulose bisphosphate bypass: 1, 0
- Tryptophan metabolism: 1, 0
- C5-Branched dibasic acid metabolism: 1, 0
- L-lysine biosynthesis I: 1, 0
- Tyrosine metabolism: 1, 0
- Histidine metabolism: 1, 0
- beta-Alanine metabolism: 1, 0
- L-cysteine degradation III: 1, 0
- Lysine degradation: 1, 0
- superpathway of seleno-compound metabolism: 1, 0
- D-Arginine and D-ornithine metabolism: 1, 0
- Aminobenzoate degradation: 1, 0
- Biosynthesis of ansamycins: 1, 0
- Bisphenol degradation: 1, 0
- long-chain fatty acid activation: 1, 0
- S-adenosyl-L-methionine cycle I: 1, 0
- Ether lipid metabolism: 1, 0
- Glycosphingolipid biosynthesis - ganglio series: 1, 0
- Penicillin and cephalosporin biosynthesis: 1, 0
- UREA CYCLE: 1, 0
- vancomycin resistance I: 1, 0
- enterobacterial common antigen biosynthesis: 1, 0
- superpathway of cytosolic glycolysis (plants), pyruvate dehydrogenase and TCA cycle: 1, 0
- superpathway of fatty acid biosynthesis II (plant): 1, 0
- palmitate biosynthesis I (animals and fungi): 1, 0
- superpathway of branched chain amino acid biosynthesis: 1, 0
- superpathway of phospholipid biosynthesis I (bacteria): 1, 0
- Drug metabolism - cytochrome P450: 1, 0
- Fluorobenzoate degradation: 1, 0
- Phosphonate and phosphinate metabolism: 1, 0
- sulfide oxidation III (persulfide dioxygenase): 1, 0
- ATP biosynthesis: 1, 0
- L-leucine degradation I: 1, 0

Biomass reaction Biomass_Bacteria: 54.613 H2O + 59.98 ATP + 0.001787 NAD + 4.5e-05 NADH + 0.000335 NADPH + 0.000112 NADP + 0.000168 CoA + 0.01128 NH3 + 0.000223 FAD + 0.000223 Pyridoxal phosphate + 0.000223 S-Adenosyl-L-methionine + 0.000279 Acetyl-CoA + 0.2557 L-Glutamate + 0.000223 Heme + 0.003008 Mn2+ + 0.5953 Glycine + 0.003008 Zn2+ + 0.4991 L-Alanine + 0.2091 GTP + 0.3334 L-Lysine + 0.2342 L-Aspartate + 0.000223 GSH + 0.00376 Sulfate + 0.2874 L-Arginine + 0.1298 CTP + 0.2557 L-Glutamine + 0.2097 L-Serine + 0.000223 TPP + 0.003008 Cu2+ + 0.1493 L-Methionine + 0.1401 UTP + 0.004512 Ca2+ + 0.05523 L-Tryptophan + 0.18 L-Phenylalanine + 0.134 L-Tyrosine + 3.1e-05 Malonyl-CoA + 9.8e-05 Succinyl-CoA + 0.08899 L-Cysteine + 0.000223 Tetrahydrofolate + 0.004512 Cl- + 0.4378 L-Leucine + 0.02481 dATP + 0.03327 Putrescine + 0.0921 L-Histidine + 0.000223 5-10-Methylenetetrahydrofolate + 0.2148 L-Proline + 0.2342 L-Asparagine + 0.003008 Co2+ + 0.4119 L-Valine + 0.2465 L-Threonine + 0.000223 10-Formyltetrahydrofolate + 0.000223 Chorismate + 0.000223 Riboflavin + 0.02561 dGTP + 0.007519 Mg + 0.006744 Spermidine + 0.2823 L-Isoleucine + 0.000223 5-Methyltetrahydrofolate + 0.02561 dCTP + 0.02481 TTP + 0.000223 Siroheme + 5.5e-05 Bactoprenyl diphosphate + 0.006767 Fe2+ + 0.006767 fe3 + 0.001345 two linked disacharide tripeptide murein units (uncrosslinked, middle of chain) + 0.000605 two disacharide linked murein units, tripeptide crosslinked tetrapeptide (A2pm->D-ala) (middle of chain) + 0.005381 two linked disacharide tetrapeptide murein units (uncrosslinked, middle of chain) + 0.005448 two disacharide linked murein units, tetrapeptide corsslinked tetrapeptide (A2pm->D-ala) (middle of chain) + 0.000673 three disacharide linked murein units (tetrapeptide crosslinked tetrapeptide (A2pm->D-ala) & tetrapeptide corsslinked tetrapeptide (A2pm->D-ala)) (middle of chain) => 59.81 ADP + 58.8062 Phosphate + 0.7498 PPi + 59.81 H+ + Biomass